A KEGG organism pathway
Organism: Bifidobacterium scardovii (Prokaryotes > Bacteria > Actinomycetota > Bifidobacterium)
Projected from a reference pathway through KEGG orthologs, so not all of it need apply to this organism.

Reactions
L-Tyrosine <=> 3-(4-Hydroxyphenyl)pyruvate. L-Tyrosine + 2-Oxoglutarate <=> 3-(4-Hydroxyphenyl)pyruvate + L-Glutamate (R00734, EC 2.6.1.1, 2.6.1.9). Catalysed by aspartate aminotransferase: BBSC_0368; histidinol-phosphate aminotransferase: BBSC_2286, BBSC_1914, BBSC_1859; aspartate aminotransferase: BBSC_2196.
3,4-Dihydroxyphenylethyleneglycol <=> 3,4-Dihydroxymandelaldehyde. 3,4-Dihydroxyphenylethyleneglycol + NAD+ <=> 3,4-Dihydroxymandelaldehyde + NADH + H+ (R04880, EC 1.1.1.1). Catalysed by acetaldehyde dehydrogenase / alcohol dehydrogenase: BBSC_0502; alcohol dehydrogenase, propanol-preferring: BBSC_1244.

Name of this pathway: Tyrosine metabolism - Bifidobacterium scardovii
KEGG pathway bsca00350
Class: Metabolism > Amino acid metabolism
